FN1
Organism: Sus scrofa

Receptors in cell-cell communication lists:
- CD248: listed by ConnectomeDB2025; inferred from the human pair; PMID 17986615
- CD44: listed by ConnectomeDB2025; inferred from the human pair; PMID 1730778
- COL13A1: listed by ConnectomeDB2025; inferred from the human pair; PMID 11956183
- DPP4 (Dipeptidyl peptidase 4): listed by ConnectomeDB2025; inferred from the human pair; PMID 12716896
- FLRT2: listed by ConnectomeDB2025; inferred from the human pair; PMID 24585683
- ITGA2: listed by ConnectomeDB2025; inferred from the human pair; PMID 7688313
- ITGA2B: listed by ConnectomeDB2025; inferred from the human pair; PMID 15031111, 26631735, 8663002
- ITGA3: listed by ConnectomeDB2025; inferred from the human pair; PMID 26318455
- ITGA4: listed by ConnectomeDB2025; inferred from the human pair; PMID 9117345
- ITGA5: listed by ConnectomeDB2025; inferred from the human pair; PMID 36812915, 9211865
- ITGA8: listed by ConnectomeDB2025; inferred from the human pair; PMID 7559467, 7626807
- ITGA9: listed by ConnectomeDB2025; inferred from the human pair; PMID 11839764
- ITGAV: listed by ConnectomeDB2025; inferred from the human pair; PMID 15031111, 1693626, 18599809, 33141174
- ITGB1 (Integrin beta-1): listed by ConnectomeDB2025; inferred from the human pair; PMID 18599809, 26318455, 33962943, 36812915
- ITGB3: listed by ConnectomeDB2025; inferred from the human pair; PMID 15031111, 26631735, 28092265
- ITGB6 (Integrin beta-6): listed by ConnectomeDB2025; inferred from the human pair; PMID 1532572
- ITGB7: listed by ConnectomeDB2025; inferred from the human pair; PMID 1372909
- ITGB8: listed by ConnectomeDB2025; inferred from the human pair; PMID 7542940
- MAG: listed by ConnectomeDB2025; inferred from the human pair; PMID 11423128
- SDC2: listed by ConnectomeDB2025; inferred from the human pair; PMID 10772816
- SDC4 (Syndecan-4): listed by ConnectomeDB2025; inferred from the human pair; PMID 11731446
- TSHR (Thyrotropin receptor): listed by ConnectomeDB2025; inferred from the human pair; PMID 11981027